A KEGG organism pathway
Organism: Mesorhizobium erdmanii (Prokaryotes > Bacteria > Alphaproteobacteria > Mesorhizobium)
Derived from the reference map by orthology, which does not show that the pathway is active here.

## Reactions
3-Cyano-L-alanine => gamma-Glutamyl-beta-cyanoalanine. 3-Cyano-L-alanine + L-Glutamate <=> gamma-Glutamyl-beta-cyanoalanine + H2O (R03970, EC 2.3.2.2). Catalysed by gamma-glutamyltranspeptidase / glutathione hydrolase: ggt (EB233_31700), ggt (EB233_03465).
3-Aminopropiononitrile => gamma-Glutamyl-beta-aminopropiononitrile. 3-Aminopropiononitrile + L-Glutamate <=> gamma-Glutamyl-beta-aminopropiononitrile + H2O (R03971, EC 2.3.2.2). Catalysed by gamma-glutamyltranspeptidase / glutathione hydrolase: ggt.
Glycine <=> L-Serine. 5,10-Methylenetetrahydrofolate + Glycine + H2O <=> Tetrahydrofolate + L-Serine (R00945, EC 2.1.2.1). Catalysed by glycine hydroxymethyltransferase: EB233_22055, EB233_29980.

This pathway is Cyanoamino acid metabolism - Mesorhizobium erdmanii.
KEGG pathway merd00460
Class: Metabolism > Metabolism of other amino acids
